# Tryptophan metabolism - Arcobacter defluvii
KEGG pathway adz00380
Organism: Arcobacter defluvii (Prokaryotes > Bacteria > Campylobacterota > Arcobacter)
The steps and any description are KEGG's general ones. This genome's genes are matched to them by orthology.
Class: Metabolism > Amino acid metabolism

## Reactions
- 2-Aminomuconate semialdehyde => 2-Aminomuconate. 2-Aminomuconate semialdehyde + NAD+ + H2O <=> 2-Aminomuconate + H+ + NADH (R03889, EC 1.2.1.32). Catalysed by aminomuconate-semialdehyde/2-hydroxymuconate-6-semialdehyde dehydrogenase: dmpC (ADFLV_2554).
- 2-Oxoadipate => Glutaryl-CoA. 2-Oxoadipate + CoA + NAD+ <=> Glutaryl-CoA + CO2 + NADH + H+ (R01933, EC 1.2.1.-). Catalysed by dihydrolipoyl dehydrogenase: lpdA (ADFLV_1737).
- Crotonoyl-CoA => (S)-3-Hydroxybutanoyl-CoA. (S)-3-Hydroxybutanoyl-CoA <=> Crotonoyl-CoA + H2O (R03026, EC 4.2.1.17). Catalysed by 3-hydroxyacyl-CoA dehydrogenase / enoyl-CoA hydratase / 3-hydroxybutyryl-CoA epimerase: fadJ (ADFLV_1960).
- (S)-3-Hydroxybutanoyl-CoA => Acetoacetyl-CoA. (S)-3-Hydroxybutanoyl-CoA + NAD+ <=> Acetoacetyl-CoA + NADH + H+ (R01975, EC 1.1.1.35). Catalysed by 3-hydroxyacyl-CoA dehydrogenase / enoyl-CoA hydratase / 3-hydroxybutyryl-CoA epimerase: fadJ.
- Acetoacetyl-CoA => Acetyl-CoA. 2 Acetyl-CoA <=> CoA + Acetoacetyl-CoA (R00238, EC 2.3.1.16, 2.3.1.9). Catalysed by acetyl-CoA C-acetyltransferase: fadI (ADFLV_1959).
